KIF9
Organism: Homo sapiens
Evidence: text mining, prediction, high-throughput screens or automatic expansion of pathway diagrams; not curated as such by hand
Identifier: Q9HAQ2
Protein name: Kinesin-like protein KIF9

Text-mined or predicted regulation:
1. Transcription factors without a cited paper, each regulates transcription of KIF9: CTCF, EGR1, ETS1, FOS, SOX2, STAT1 [PAZAR, DoRothEA confidence D]; ELF1, SIN3A [ENCODE-proximal]; ESR2, FOXJ2, IRF2, RFX2 [ReMap, DoRothEA confidence D]; FOXA1 [ENCODE-proximal, PAZAR, DoRothEA confidence D]